# Chloroalkane and chloroalkene degradation - Carnobacterium viridans
KEGG pathway cvd00625
Organism: Carnobacterium viridans (Prokaryotes > Bacteria > Bacilli > Carnobacterium)
Projected from a reference pathway through KEGG orthologs, so not all of it need apply to this organism.
Only part of this genome's gene assignments is listed here.
Class: Metabolism > Xenobiotics biodegradation and metabolism

## Reactions
  Chloroacetaldehyde => Chloroacetic acid. Chloroacetaldehyde + NAD+ + H2O <=> Chloroacetic acid + NADH + H+ (R05286, EC 1.2.1.3). Catalysed by aldehyde dehydrogenase (NAD+): LHA31_09540.
  Chloroacetic acid => Glycolate. Chloroacetic acid + H2O <=> Glycolate + Hydrochloric acid (R05287, EC 3.8.1.2). Catalysed by 2-haloacid dehalogenase: LHA31_10525.
  trans-3-Chloro-2-propene-1-ol => trans-3-Chloroallyl aldehyde. trans-3-Chloro-2-propene-1-ol + NAD+ <=> trans-3-Chloroallyl aldehyde + NADH + H+ (R05233, EC 1.1.1.1). Catalysed by S-(hydroxymethyl)glutathione dehydrogenase / alcohol dehydrogenase: LHA31_06305, LHA31_06410, LHA31_07900; acetaldehyde dehydrogenase / alcohol dehydrogenase: adhE (LHA31_03490).
  trans-3-Chloroallyl aldehyde => trans-3-Chloroacrylic acid. trans-3-Chloroallyl aldehyde + H2O <=> trans-3-Chloroacrylic acid + 2 H+ (R05237, EC 1.2.1.3). Catalysed by aldehyde dehydrogenase (NAD+): LHA31_09540.
  cis-3-Chloro-2-propene-1-ol => cis-3-Chloroallyl aldehyde. cis-3-Chloro-2-propene-1-ol + NAD+ <=> cis-3-Chloroallyl aldehyde + NADH + H+ (R05234, EC 1.1.1.1). Catalysed by S-(hydroxymethyl)glutathione dehydrogenase / alcohol dehydrogenase: LHA31_06305, LHA31_06410, LHA31_07900; acetaldehyde dehydrogenase / alcohol dehydrogenase: adhE.
  cis-3-Chloroallyl aldehyde => cis-3-Chloroacrylic acid. cis-3-Chloroallyl aldehyde + H2O <=> cis-3-Chloroacrylic acid + 2 H+ (R05238, EC 1.2.1.3). Catalysed by aldehyde dehydrogenase (NAD+): LHA31_09540.
